Organism: Blastococcus tunisiensis. Proteins placed by automatic annotation (unreviewed entries).

Member: UDP-N-acetylglucosamine diphosphorylase (EC 2.7.7.23); glucosamine-1-phosphate N-acetyltransferase (EC 2.3.1.157). Genes: glmU (SAMN05216574_102339, A0A1I1YFJ1)
  N-acetyl-alpha-D-glucosamine 1-phosphate + UTP + H(+) = UDP-N-acetyl-alpha-D-glucosamine + diphosphate [RHEA:13509]
  alpha-D-glucosamine 1-phosphate + acetyl-CoA = N-acetyl-alpha-D-glucosamine 1-phosphate + CoA + H(+) [RHEA:13725]

Pathway: LPS lipid A biosynthesis (bacterial outer membrane biogenesis) in Blastococcus tunisiensis.
